Heme biosynthesis in [Leptolyngbya] sp. PCC 7376

Genome GCF_000316605.1 (Cyanobacteriota); 12 of 14 orthologous groups present.

- GlnS, Glutamyl-tRNA synthetase (COG0008; EC 6.1.1.17): LEPTO7376_RS01685 (WP_015132565.1, 481 aa)
- HemA, Glutamyl-tRNA reductase (COG0373; EC 1.2.1.70): LEPTO7376_RS03875 (WP_015132943.1, 425 aa)
- HemL, Glutamate-1-semialdehyde aminotransferase (COG0001; EC 5.4.3.8): LEPTO7376_RS11605 (WP_015134368.1, 432 aa), LEPTO7376_RS19695 (WP_015135818.1, 449 aa)
- HemB, Delta-aminolevulinic acid dehydratase (porphobilinogen synthase) (COG0113; EC 4.2.1.24): LEPTO7376_RS00070 (WP_315861553.1, 321 aa)
- HemC, Porphobilinogen deaminase (COG0181; EC 2.5.1.61): LEPTO7376_RS21665 (WP_015136151.1, 321 aa)
- HemD, Uroporphyrinogen-III synthase (COG1587; EC 4.2.1.75): LEPTO7376_RS12665 (WP_015134570.1, 501 aa)
- HemE, Uroporphyrinogen-III decarboxylase (COG0407; EC 4.1.1.37): LEPTO7376_RS03990 (WP_015132965.1, 350 aa)
- HemF, Coproporphyrinogen III oxidase, oxygen-dependent (COG0408; EC 1.3.3.3): LEPTO7376_RS12565 (WP_015134547.1, 345 aa)
- HemN, Coproporphyrinogen III oxidase, SAM-dependent (COG0635; EC 1.3.98.3): LEPTO7376_RS06590 (WP_015133433.1, 403 aa), LEPTO7376_RS06805 (WP_015133477.1, 467 aa)
- FldA, Protoporphyrinogen IX dehydrogenase (menaquionone) (COG0716; EC 1.3.5.3): LEPTO7376_RS06875 (WP_015133491.1, 170 aa)
- HemJ, Protoporphyrinogen oxidase HemJ (COG1981; EC 1.3.99.-): LEPTO7376_RS07300 (WP_015133569.1, 207 aa)
- HemH, Protoheme ferro-lyase (ferrochelatase) (COG0276; EC 4.99.1.1): LEPTO7376_RS17560 (WP_015135465.1, 386 aa)
Not found in this genome: HemY (COG1232), CysG2 (COG1648)
